Tricarboxylic acid cycle in Epilithonimonas bovis DSM 19482

Class: Carbohydrate metabolism. Proteins placed by automatic annotation (unreviewed entries).

Sub-pathway: (S)-malate from fumarate
Step 1 of 1: fumarate hydratase (EC 4.2.1.2). Genes: fumC (SAMN05660493_00060, A0A1U7PS94)
  (S)-malate = fumarate + H2O [RHEA:12460]

Sub-pathway: oxaloacetate from (S)-malate (quinone route)
Step 1 of 1: malate dehydrogenase (quinone) (EC 1.1.5.4). Genes: mqo (SAMN05660493_01954, A0A1U7PZB3)
  (S)-malate + a quinone = a quinol + oxaloacetate [RHEA:46012]

Sub-pathway: isocitrate from oxaloacetate
Step 1 of 2: citrate synthase (unknown stereospecificity) (EC 2.3.3.16); citrate (Si)-synthase (EC 2.3.3.1). Genes: SAMN05660493_02873 (A0A1U7PZD5)
  oxaloacetate + acetyl-CoA + H2O = citrate + CoA + H(+) [RHEA:16845]
Step 2 of 2: aconitate hydratase (EC 4.2.1.3). Genes: SAMN05660493_00521 (A0A1U7PQI0)
  citrate = D-threo-isocitrate [RHEA:10336]

Sub-pathway: succinate from succinyl-CoA (ligase route)
Step 1 of 1: succinate--CoA ligase (ADP-forming) (EC 6.2.1.5); succinate--CoA ligase (GDP-forming) (EC 6.2.1.4). Genes: sucD (SAMN05660493_02881, A0A1U7PX62), sucC (SAMN05660493_01940, A0A1U7PZE8)
  succinate + ATP + CoA = succinyl-CoA + ADP + phosphate [RHEA:17661]
  GTP + succinate + CoA = succinyl-CoA + GDP + phosphate [RHEA:22120]
